# Protein biosynthesis > organelle machinery > plastidial ribosome > small ribosomal subunit proteome > component psRPS3

Organism: Ananas comosus
Source: MapMan bin assignment (PLAZA 5.0)

Genes assigned to this bin (1):
- Aco025941

Identifier: 17.7.2.2.3
Parent bin: Protein biosynthesis > organelle machinery > plastidial ribosome > small ribosomal subunit proteome
